FMN biosynthesis in Marinomonas profundi

Class: Cofactor biosynthesis. Proteins placed by automatic annotation (unreviewed entries).

Sub-pathway: FMN from riboflavin (ATP route)
Step 1 of 1: riboflavin kinase (EC 2.7.1.26); FAD synthase (EC 2.7.7.2). Genes: ribF (HGG82_13945, A0A847R9H6)
  riboflavin + ATP = FMN + ADP + H(+) [RHEA:14357]
  FMN + ATP + H(+) = FAD + diphosphate [RHEA:17237]
